One subsystem of EMBL GEMs Rhizobium flavum YW14, a genome-scale metabolic model of Rhizobium flavum YW14: 16 reactions and 11 genes.
The model file names no subsystems; reactions are grouped by the subsystem or pathway that their identifiers have in BiGG, VMH, KEGG or MetaCyc, so a group may be only a fragment of its pathway.

1. Lysine oxygenase, EC 1.13.12.2
   L-Lysine + O2 => CO2 + H+ + H2O + 5-Aminopentanamide  (cytosol)

2. APENTAMAH, EC 3.5.1.30
   H2O + 5-Aminopentanamide => 5-Aminopentanoate + Ammonia  (cytosol)
   Genes: WP_077545830.1

3. 5-aminopentanoate:2-oxoglutarate aminotransferase, EC 2.6.1.48
   2-Oxoglutarate + 5-Aminopentanoate <=> L-Glutamate + 5-Oxopentanoate  (cytosol)

4. 2 aminoadipate transaminase, EC 2.6.1.39
   L-Glutamate + 2 Oxoadipate <=> 2-Oxoglutarate + L 2 Aminoadipate  (cytosol)

5. D Lysine2 oxoglutarate aminotransferase
   2-Oxoglutarate + D-Lysine <=> D-Glutamate + 6-Amino-2-oxohexanoate  (cytosol)

6. PPD2CSPp spontaneous cyclization reaction
   6-Amino-2-oxohexanoate <=> H2O + Delta1-Piperideine-2-carboxylate  (cytosol)

7. L PipecolateNADP 2 oxidoreductase, EC 1.5.1.21
   H+ + NADPH + Delta1-Piperideine-2-carboxylate => NADP+ + L-Pipecolate  (cytosol)
   Genes: WP_077547627.1

8. L Pipecolateoxygen 1 6 oxidoreductase, EC 1.5.3.7
   O2 + L-Pipecolate => H+ + Hydrogen peroxide + 2,3,4,5-Tetrahydropyridine-2-carboxylate  (cytosol)
   Genes: WP_077546115.1

9. AAPSAS, EC 1.2.1.31, 1.4.1.18
   H+ + H2O + 2,3,4,5-Tetrahydropyridine-2-carboxylate <=> L 2 Aminoadipate 6 semialdehyde  (cytosol)

10. L-aminoadipate-semialdehyde dehydrogenase (NADH), EC 1.2.1.31
   H2O + NAD+ + L 2 Aminoadipate 6 semialdehyde => 2 H+ + NADH + L 2 Aminoadipate  (cytosol)
   Genes: WP_077546116.1

11. Glutarate-semialdehyde:NAD+ oxidoreductase, EC 1.2.1.20
   H2O + NAD+ + 5-Oxopentanoate => 2 H+ + NADH + Glutarate  (cytosol)
   Genes: WP_077546451.1 or WP_077548263.1 or WP_077548415.1

12. Glutaryl-CoA synthetase, EC 6.2.1.6
   ATP + CoA + Glutarate => ADP + Phosphate + Glutaryl-CoA  (cytosol)
   Genes: WP_077549349.1

13. Glutaryl-CoA dehydrogenase (citosol), EC 1.3.99.7
   FAD + H+ + Glutaryl-CoA => Crotonoyl-CoA + CO2 + FADH2  (cytosol)
   Genes: WP_077549802.1

14. Lysine racemase, EC 5.1.1.9
   L-Lysine <=> D-Lysine  (cytosol)

15. 2 Oxoadipatelipoamde 2 oxidoreductase decarboxylating and acceptor succinylating, EC 1.2.4.2
   H+ + 2 Oxoadipate + Lipoamide => CO2 + S-Glutaryldihydrolipoamide  (cytosol)
   Genes: WP_077549428.1

16. Glutaryl CoAdihydrolipoamide S succinyltransferase, EC 2.3.1.61
   CoA + S-Glutaryldihydrolipoamide => Dihydrolipoamide + Glutaryl-CoA  (cytosol)
   Genes: WP_077549350.1

Genes: WP_077547627.1, WP_077546116.1, WP_077545830.1, WP_077549349.1, WP_077549350.1, WP_077549802.1, WP_077546115.1, WP_077549428.1, WP_077546451.1, WP_077548263.1, WP_077548415.1

Subsystem: Lysine metabolism